Organism: Nonomuraea phyllanthi. Proteins placed by automatic annotation (unreviewed entries).

Sub-pathway: sirohydrochlorin from precorrin-2
Step 1 of 1: precorrin-2 dehydrogenase (EC 1.3.1.76). Genes: cobA (FH608_032905, A0A5C4VZJ6)
  precorrin-2 + NAD(+) = sirohydrochlorin + NADH + 2 H(+) [RHEA:15613]

Pathway: siroheme biosynthesis (porphyrin-containing compound metabolism) in Nonomuraea phyllanthi.
